RNA biosynthesis > RNA polymerase II-dependent transcription > RNA polymerase-II assembly and nuclear import > assembly factor (RPAP3)
Saccharum spontaneum, MapMan bin assignment (PLAZA 5.0)

Identifier: 15.3.1.1
Parent bin: RNA biosynthesis > RNA polymerase II-dependent transcription > RNA polymerase-II assembly and nuclear import

Genes assigned to this bin (6):
Sspon.07G0014220-3C Sspon.07G0014220-2B Sspon.07G0014220-2P Sspon.07G0014220-1A Sspon.07G0014220-1P Sspon.07G0014220-4D
